Vitamins and Cofactor Biosynthesis in Alcanivorax pacificus W11 5
Subsystem of EMBL GEMs Alcanivorax pacificus W11 5, a genome-scale metabolic model of Alcanivorax pacificus W11 5. It holds 5 reactions and 3 genes.
The model file names no subsystems; reactions are grouped by the subsystem or pathway that their identifiers have in BiGG, VMH, KEGG or MetaCyc, so a group may be only a fragment of its pathway.

reaction | equation | compartment | EC | gene rule | PMID
Acyl Carrier Protein Synthase | CoA + H2O -> 2 H+ + Pantetheine 4'-phosphate + Adenosine 3',5'-bisphosphate | cytosol | 3.6.1.- | WP_008738448.1 | -
Hydroxymethylpyrimidine kinase (CTP) | 4-Amino-5-hydroxymethyl-2-methylpyrimidine + CTP -> 4-Amino-2-methyl-5-phosphomethylpyrimidine + CDP + H+ | cytosol | - | WP_008739694.1 | -
Hydroxymethylpyrimidine kinase (UTP) | 4-Amino-5-hydroxymethyl-2-methylpyrimidine + UTP -> 4-Amino-2-methyl-5-phosphomethylpyrimidine + H+ + UDP | cytosol | - | WP_008739694.1 | -
Hydroxymethylpyrimidine kinase (GTP) | 4-Amino-5-hydroxymethyl-2-methylpyrimidine + GTP -> 4-Amino-2-methyl-5-phosphomethylpyrimidine + GDP + H+ | cytosol | - | WP_008739694.1 | -
Phosphopantothenate-cysteine ligase | D-4'-Phosphopantothenate + CTP + L-Cysteine -> N-((R)-4-Phosphopantothenoyl)-L-cysteine + CDP + H+ + Phosphate | cytosol | 6.3.2.5 | WP_008739053.1 | -